Organism: Erigeron canadensis
Source: MapMan bin assignment (PLAZA 5.0)

Genes assigned to this bin (2):
- ECA238G3554
- ECA233G3433

MapMan bin: Chromatin organisation > organelle machinery > plastid nucleoid-associated activities > DNA-binding factor (PEND)
Identifier: 12.6.2.1
Parent bin: Chromatin organisation > organelle machinery > plastid nucleoid-associated activities
